Terpenoid backbone biosynthesis - Vibrio tarriae
KEGG pathway vti00900
Organism: Vibrio tarriae (Prokaryotes > Bacteria > other Gammaproteobacteria > Vibrio)
Projected from a reference pathway through KEGG orthologs, so not all of it need apply to this organism.
Class: Metabolism > Metabolism of terpenoids and polyketides

Terpenoids, also known as isoprenoids, are a large class of natural products consisting of isoprene (C5) units. There are two biosynthetic pathways, the mevalonate pathway and the non-mevalonate pathway or the MEP/DOXP pathway, for the terpenoid building blocks: isopentenyl diphosphate (IPP) and dimethylallyl diphosphate (DMAPP). The action of prenyltransferases then generates higher-order building blocks: geranyl diphosphate (GPP), farsenyl diphosphate (FPP), and geranylgeranyl diphosphate (GGPP), which are the precursors of monoterpenoids (C10), sesquiterpenoids (C15), and diterpenoids (C20), respectively. Condensation of these building blocks gives rise to the precursors of sterols (C30) and carotenoids (C40). The MEP/DOXP pathway is absent in higher animals and fungi, but in green plants the MEP/DOXP and mevalonate pathways co-exist in separate cellular compartments. The MEP/DOXP pathway, operating in the plastids, is responsible for the formation of essential oil monoterpenes and linalyl acetate, some sesquiterpenes, diterpenes, and carotenoids and phytol. The mevalonate pathway, operating in the cytosol, gives rise to triterpenes, sterols, and most sesquiterpenes.

[C5 isoprenoid biosynthesis, non-mevalonate pathway (module M00096, partly present)]
1. D-Glyceraldehyde 3-phosphate + Pyruvate <=> 1-Deoxy-D-xylulose 5-phosphate. Pyruvate + D-Glyceraldehyde 3-phosphate <=> 1-Deoxy-D-xylulose 5-phosphate + CO2 (R05636, EC 2.2.1.7). Catalysed by 1-deoxy-D-xylulose-5-phosphate synthase: CEQ48_14470.
2. 1-Deoxy-D-xylulose 5-phosphate => 2-C-Methyl-D-erythritol 4-phosphate. 2-C-Methyl-D-erythritol 4-phosphate + NADP+ <=> 1-Deoxy-D-xylulose 5-phosphate + NADPH + H+ (R05688, EC 1.1.1.267). Catalysed by 1-deoxy-D-xylulose-5-phosphate reductoisomerase: CEQ48_07695.
3. 2-C-Methyl-D-erythritol 4-phosphate => 4-(Cytidine 5'-diphospho)-2-C-methyl-D-erythritol. 2-C-Methyl-D-erythritol 4-phosphate + CTP <=> 4-(Cytidine 5'-diphospho)-2-C-methyl-D-erythritol + Diphosphate (R05633, EC 2.7.7.60). Catalysed by 2-C-methyl-D-erythritol 4-phosphate cytidylyltransferase: CEQ48_16225.
4. 4-(Cytidine 5'-diphospho)-2-C-methyl-D-erythritol => 2-Phospho-4-(cytidine 5'-diphospho)-2-C-methyl-D-erythritol. Reaction R05634. No gene is listed for this step.
5. 2-Phospho-4-(cytidine 5'-diphospho)-2-C-methyl-D-erythritol => 2-C-Methyl-D-erythritol 2,4-cyclodiphosphate. 2-Phospho-4-(cytidine 5'-diphospho)-2-C-methyl-D-erythritol <=> 2-C-Methyl-D-erythritol 2,4-cyclodiphosphate + CMP (R05637, EC 4.6.1.12). Catalysed by 2-C-methyl-D-erythritol 2,4-cyclodiphosphate synthase: CEQ48_16220.
6. 2-C-Methyl-D-erythritol 2,4-cyclodiphosphate => 1-Hydroxy-2-methyl-2-butenyl 4-diphosphate. 2-C-Methyl-D-erythritol 2,4-cyclodiphosphate + 2 Reduced ferredoxin <=> 1-Hydroxy-2-methyl-2-butenyl 4-diphosphate + H2O + 2 Oxidized ferredoxin (R08689, EC 1.17.7.1). Catalysed by (E)-4-hydroxy-3-methylbut-2-enyl-diphosphate synthase: CEQ48_15075. Alternatively: 1-Hydroxy-2-methyl-2-butenyl 4-diphosphate + H2O + Oxidized flavodoxin <=> 2-C-Methyl-D-erythritol 2,4-cyclodiphosphate + Reduced flavodoxin (R10859, EC 1.17.7.3). Catalysed by (E)-4-hydroxy-3-methylbut-2-enyl-diphosphate synthase: CEQ48_15075.
7. 1-Hydroxy-2-methyl-2-butenyl 4-diphosphate => Isopentenyl diphosphate. 1-Hydroxy-2-methyl-2-butenyl 4-diphosphate + 2 Reduced ferredoxin + 2 H+ <=> Isopentenyl diphosphate + 2 Oxidized ferredoxin + H2O (R05884, EC 1.17.7.4). Catalysed by 4-hydroxy-3-methylbut-2-en-1-yl diphosphate reductase: CEQ48_15440.
8. Isopentenyl diphosphate <=> Dimethylallyl diphosphate. Reaction R01123. No gene is listed for this step.

[C10-C20 isoprenoid biosynthesis, bacteria (module M00364, partly present)]
1. Dimethylallyl diphosphate + Isopentenyl diphosphate => Geranyl diphosphate. Dimethylallyl diphosphate + Isopentenyl diphosphate <=> Diphosphate + Geranyl diphosphate (R01658, EC 2.5.1.1). Catalysed by farnesyl diphosphate synthase: CEQ48_14465.
2. Geranyl diphosphate + Isopentenyl diphosphate => trans,trans-Farnesyl diphosphate. Geranyl diphosphate + Isopentenyl diphosphate <=> Diphosphate + trans,trans-Farnesyl diphosphate (R02003, EC 2.5.1.10). Catalysed by farnesyl diphosphate synthase: CEQ48_14465.
3. trans,trans-Farnesyl diphosphate + Isopentenyl diphosphate => Geranylgeranyl diphosphate. Reaction R02061. No gene is listed for this step.

[Further reactions]
* Acetyl-CoA <=> Acetoacetyl-CoA. 2 Acetyl-CoA <=> CoA + Acetoacetyl-CoA (R00238, EC 2.3.1.9). Catalysed by acetyl-CoA C-acetyltransferase: CEQ48_04960.
* (S)-3-Hydroxy-3-methylglutaryl-CoA => (R)-Mevalonate. (R)-Mevalonate + CoA + 2 NADP+ <=> (S)-3-Hydroxy-3-methylglutaryl-CoA + 2 NADPH + 2 H+ (R02082, EC 1.1.1.34). Catalysed by hydroxymethylglutaryl-CoA reductase (NADPH): CEQ48_04780.
* trans-Anhydromevalonate 5-phosphate => Isopentenyl phosphate. trans-Anhydromevalonate 5-phosphate <=> Isopentenyl phosphate + CO2 (R12895, EC 4.1.1.126). Catalysed by flavin prenyltransferase: CEQ48_06310.
* 1-Hydroxy-2-methyl-2-butenyl 4-diphosphate => Dimethylallyl diphosphate. Dimethylallyl diphosphate + 2 Oxidized ferredoxin + H2O <=> 1-Hydroxy-2-methyl-2-butenyl 4-diphosphate + 2 Reduced ferredoxin + 2 H+ (R08210, EC 1.17.7.4). Catalysed by 4-hydroxy-3-methylbut-2-en-1-yl diphosphate reductase: CEQ48_15440.
* trans,trans-Farnesyl diphosphate => di-trans,poly-cis-Undecaprenyl diphosphate. trans,trans-Farnesyl diphosphate + 8 Isopentenyl diphosphate <=> di-trans,poly-cis-Undecaprenyl diphosphate + 8 Diphosphate (R06447, EC 2.5.1.31). Catalysed by undecaprenyl diphosphate synthase: CEQ48_07685.
* trans,trans-Farnesyl diphosphate => all-trans-Octaprenyl diphosphate. trans,trans-Farnesyl diphosphate + 5 Isopentenyl diphosphate <=> all-trans-Octaprenyl diphosphate + 5 Diphosphate (R09248, EC 2.5.1.90). Catalysed by octaprenyl-diphosphate synthase: CEQ48_16695.

[Compounds on the reference map, across all species]
Pyruvate; Acetyl-CoA; D-Glyceraldehyde 3-phosphate; Isopentenyl diphosphate; Dimethylallyl diphosphate; Acetoacetyl-CoA; Geranyl diphosphate; Geranylgeranyl diphosphate; (S)-3-Hydroxy-3-methylglutaryl-CoA; (R)-Mevalonate; trans,trans-Farnesyl diphosphate; (R)-5-Phosphomevalonate; (2E,6E)-Farnesol; (R)-5-Diphosphomevalonate; all-trans-Hexaprenyl diphosphate; cis-1,4-Polyisoprene; 2-trans,6-trans-Farnesal; all-trans-Nonaprenyl diphosphate; all-trans-Octaprenyl diphosphate; all-trans-Heptaprenyl diphosphate; Protein C-terminal S-farnesyl-L-cysteine; di-trans,poly-cis-Undecaprenyl diphosphate; Protein C-terminal S-farnesyl-L-cysteine methyl ester; Phytyl diphosphate; ditrans,polycis-Polyprenyl diphosphate; Polyprenol; 2-C-Methyl-D-erythritol 4-phosphate; 4-(Cytidine 5'-diphospho)-2-C-methyl-D-erythritol; 2-Phospho-4-(cytidine 5'-diphospho)-2-C-methyl-D-erythritol; 1-Deoxy-D-xylulose 5-phosphate; 2-C-Methyl-D-erythritol 2,4-cyclodiphosphate; 1-Hydroxy-2-methyl-2-butenyl 4-diphosphate; Isoprene; 2-cis,6-trans-Farnesyl diphosphate; all-trans-Decaprenyl diphosphate; trans,octacis-Decaprenyl diphosphate; Farnesylcysteine; 2-cis,6-cis-Farnesyl diphosphate; tritrans,heptacis-Undecaprenyl diphosphate; trans,polycis-Polyprenyl diphosphate; S-Farnesyl protein; trans,trans-Farnesyl phosphate; Isopentenyl phosphate; (R)-Mevalonate 3-phosphate; (R)-Mevalonate 3,5-bisphosphate; trans-Anhydromevalonate 5-phosphate

[Related pathways]
* Glycolysis / Gluconeogenesis; Ubiquinone and other terpenoid-quinone biosynthesis; Cysteine and methionine metabolism
